# Pentose and glucuronate interconversions - Pseudomonas vanderleydeniana
KEGG pathway pvw00040
Organism: Pseudomonas vanderleydeniana (Prokaryotes > Bacteria > other Gammaproteobacteria > Pseudomonas)
Derived from the reference map by orthology, which does not show that the pathway is active here.
Class: Metabolism > Carbohydrate metabolism

Reactions
- UDP-glucose <=> UDP-glucuronate. UDP-glucose + H2O + 2 NAD+ <=> UDP-glucuronate + 2 NADH + 2 H+ (R00286, EC 1.1.1.22). Catalysed by UDPglucose 6-dehydrogenase: HU752_017385.
- D-Xylulose <=> D-Xylulose 5-phosphate. ATP + D-Xylulose <=> ADP + D-Xylulose 5-phosphate (R01639, EC 2.7.1.17). Catalysed by xylulokinase: xylB (HU752_017735).
- D-Glucose 1-phosphate => UDP-glucose. UTP + D-Glucose 1-phosphate <=> Diphosphate + UDP-glucose (R00289, EC 2.7.7.9). Catalysed by UTP--glucose-1-phosphate uridylyltransferase: galU (HU752_012985).
- D-Xylose => D-Xylonolactone. D-Xylose + NAD+ <=> D-Xylonolactone + NADH + H+ (R01429, EC 1.1.1.175). Catalysed by D-xylose 1-dehydrogenase: HU752_028205.
- 2,5-Dioxopentanoate => 2-Oxoglutarate. 2,5-Dioxopentanoate + NADP+ + H2O <=> 2-Oxoglutarate + NADPH + H+ (R00264, EC 1.2.1.26). Catalysed by 2,5-dioxopentanoate dehydrogenase: HU752_011780, HU752_019430.
- 2,5-Dioxopentanoate => 2-Oxoglutarate. 2,5-Dioxopentanoate + NAD+ + H2O <=> 2-Oxoglutarate + NADH + H+ (R11768, EC 1.2.1.-). Catalysed by alpha-ketoglutaric semialdehyde dehydrogenase: HU752_020875.
- D-Ribulose 5-phosphate <=> D-Xylulose 5-phosphate (R01529, EC 5.1.3.1). Catalysed by ribulose-phosphate 3-epimerase: rpe (HU752_029615).
- D-Ribulose 1-phosphate <=> Glycerone phosphate + Glycolaldehyde (R12696, EC 4.1.2.17). Catalysed by L-fuculose-phosphate aldolase: HU752_011660.
